Fatty acid biosynthesis - Rhizobium gallicum bv. gallicum
KEGG pathway rga00061
Organism: Rhizobium gallicum bv. gallicum (Prokaryotes > Bacteria > Alphaproteobacteria > Rhizobium)
The steps and any description are KEGG's general ones. This genome's genes are matched to them by orthology.
Class: Metabolism > Lipid metabolism

Fatty acid biosynthesis, elongation (module M00083, complete in this genome):
Step 1: Acetyl-[acyl-carrier protein] + Malonyl-[acyl-carrier protein] => Acetoacetyl-[acp]. Acetyl-[acyl-carrier protein] + Malonyl-[acyl-carrier protein] <=> Acetoacetyl-[acp] + CO2 + Acyl-carrier protein (R04355, EC 2.3.1.179, 2.3.1.41). Catalysed by 3-oxoacyl-[acyl-carrier-protein] synthase I: RGR602_PC01407, fabB (RGR602_CH00150); 3-oxoacyl-[acyl-carrier-protein] synthase II: fabF-3 (RGR602_CH02265), RGR602_CH02266, fabF-1 (RGR602_CH00306), fabF-2 (RGR602_CH01340).
Step 2: Acetoacetyl-[acp] <=> (3R)-3-Hydroxybutanoyl-[acyl-carrier protein]. (3R)-3-Hydroxybutanoyl-[acyl-carrier protein] + NADP+ <=> Acetoacetyl-[acp] + NADPH + H+ (R04533, EC 1.1.1.100). Catalysed by 3-oxoacyl-[acyl-carrier protein] reductase: fabG-4 (RGR602_PC00081), RGR602_PC00889, RGR602_CH02990, nodG (RGR602_CH01338), RGR602_CH03785, RGR602_CH01228, RGR602_PC00333, RGR602_PC02030.
Step 3: (3R)-3-Hydroxybutanoyl-[acyl-carrier protein] <=> But-2-enoyl-[acyl-carrier protein]. (3R)-3-Hydroxybutanoyl-[acyl-carrier protein] <=> But-2-enoyl-[acyl-carrier protein] + H2O (R04428, EC 4.2.1.59). Catalysed by 3-hydroxyacyl-[acyl-carrier protein] dehydratase / trans-2-decenoyl-[acyl-carrier protein] isomerase: fabA (RGR602_CH00151); 3-hydroxyacyl-[acyl-carrier-protein] dehydratase: fabZ-2 (RGR602_CH02267), fabZ-1 (RGR602_CH01814).
Step 4: But-2-enoyl-[acyl-carrier protein] <=> Butyryl-[acp]. Butyryl-[acp] + NAD+ <=> But-2-enoyl-[acyl-carrier protein] + NADH + H+ (R04429, EC 1.3.1.9). Catalysed by enoyl-[acyl-carrier protein] reductase I: fabI-1 (RGR602_CH00149), fabI-2 (RGR602_CH00988). Alternatively: Butyryl-[acp] + NADP+ <=> But-2-enoyl-[acyl-carrier protein] + NADPH + H+ (R04430, EC 1.3.1.10). Catalysed by enoyl-[acyl-carrier protein] reductase I: fabI-1, fabI-2.
Step 5: Butyryl-[acp] + Malonyl-[acyl-carrier protein] => 3-Oxohexanoyl-[acp]. Butyryl-[acp] + Malonyl-[acyl-carrier protein] <=> 3-Oxohexanoyl-[acp] + CO2 + Acyl-carrier protein (R04952, EC 2.3.1.179, 2.3.1.41). Catalysed by 3-oxoacyl-[acyl-carrier-protein] synthase I: RGR602_PC01407, fabB; 3-oxoacyl-[acyl-carrier-protein] synthase II: fabF-3, RGR602_CH02266, fabF-1, fabF-2.
Step 6: 3-Oxohexanoyl-[acp] <=> (3R)-3-Hydroxyhexanoyl-[acyl-carrier protein]. (3R)-3-Hydroxyhexanoyl-[acyl-carrier protein] + NADP+ <=> 3-Oxohexanoyl-[acp] + NADPH + H+ (R04953, EC 1.1.1.100). Catalysed by 3-oxoacyl-[acyl-carrier protein] reductase: fabG-4, RGR602_PC00889, RGR602_CH02990, nodG, RGR602_CH03785, RGR602_CH01228, RGR602_PC00333, RGR602_PC02030.
Step 7: (3R)-3-Hydroxyhexanoyl-[acyl-carrier protein] <=> trans-Hex-2-enoyl-[acp]. (3R)-3-Hydroxyhexanoyl-[acyl-carrier protein] <=> trans-Hex-2-enoyl-[acp] + H2O (R04954, EC 4.2.1.59). Catalysed by 3-hydroxyacyl-[acyl-carrier protein] dehydratase / trans-2-decenoyl-[acyl-carrier protein] isomerase: fabA; 3-hydroxyacyl-[acyl-carrier-protein] dehydratase: fabZ-2, fabZ-1.
Step 8: trans-Hex-2-enoyl-[acp] <=> Hexanoyl-[acp]. Hexanoyl-[acp] + NAD+ <=> trans-Hex-2-enoyl-[acp] + NADH + H+ (R04955, EC 1.3.1.9). Catalysed by enoyl-[acyl-carrier protein] reductase I: fabI-1, fabI-2. Alternatively: Hexanoyl-[acp] + NADP+ <=> trans-Hex-2-enoyl-[acp] + NADPH + H+ (R04956, EC 1.3.1.10). Catalysed by enoyl-[acyl-carrier protein] reductase I: fabI-1, fabI-2.
Step 9: Hexanoyl-[acp] + Malonyl-[acyl-carrier protein] => 3-Oxooctanoyl-[acp]. Hexanoyl-[acp] + Malonyl-[acyl-carrier protein] <=> 3-Oxooctanoyl-[acp] + CO2 + Acyl-carrier protein (R04957, EC 2.3.1.179, 2.3.1.41). Catalysed by 3-oxoacyl-[acyl-carrier-protein] synthase I: RGR602_PC01407, fabB; 3-oxoacyl-[acyl-carrier-protein] synthase II: fabF-3, RGR602_CH02266, fabF-1, fabF-2.
Step 10: 3-Oxooctanoyl-[acp] <=> (3R)-3-Hydroxyoctanoyl-[acyl-carrier protein]. (3R)-3-Hydroxyoctanoyl-[acyl-carrier protein] + NADP+ <=> 3-Oxooctanoyl-[acp] + NADPH + H+ (R04536, EC 1.1.1.100). Catalysed by 3-oxoacyl-[acyl-carrier protein] reductase: fabG-4, RGR602_PC00889, RGR602_CH02990, nodG, RGR602_CH03785, RGR602_CH01228, RGR602_PC00333, RGR602_PC02030.
Step 11: (3R)-3-Hydroxyoctanoyl-[acyl-carrier protein] <=> trans-Oct-2-enoyl-[acp]. (3R)-3-Hydroxyoctanoyl-[acyl-carrier protein] <=> trans-Oct-2-enoyl-[acp] + H2O (R04537, EC 4.2.1.59). Catalysed by 3-hydroxyacyl-[acyl-carrier protein] dehydratase / trans-2-decenoyl-[acyl-carrier protein] isomerase: fabA; 3-hydroxyacyl-[acyl-carrier-protein] dehydratase: fabZ-2, fabZ-1.
Step 12: trans-Oct-2-enoyl-[acp] <=> Octanoyl-[acp]. Octanoyl-[acp] + NAD+ <=> trans-Oct-2-enoyl-[acp] + NADH + H+ (R04958, EC 1.3.1.9). Catalysed by enoyl-[acyl-carrier protein] reductase I: fabI-1, fabI-2. Alternatively: Octanoyl-[acp] + NADP+ <=> trans-Oct-2-enoyl-[acp] + NADPH + H+ (R04959, EC 1.3.1.10). Catalysed by enoyl-[acyl-carrier protein] reductase I: fabI-1, fabI-2.
Step 13: Octanoyl-[acp] + Malonyl-[acyl-carrier protein] => 3-Oxodecanoyl-[acp]. Octanoyl-[acp] + Malonyl-[acyl-carrier protein] <=> 3-Oxodecanoyl-[acp] + CO2 + Acyl-carrier protein (R04960, EC 2.3.1.179, 2.3.1.41). Catalysed by 3-oxoacyl-[acyl-carrier-protein] synthase I: RGR602_PC01407, fabB; 3-oxoacyl-[acyl-carrier-protein] synthase II: fabF-3, RGR602_CH02266, fabF-1, fabF-2.
Step 14: 3-Oxodecanoyl-[acp] <=> (3R)-3-Hydroxydecanoyl-[acyl-carrier protein]. (3R)-3-Hydroxydecanoyl-[acyl-carrier protein] + NADP+ <=> 3-Oxodecanoyl-[acp] + NADPH (R04534, EC 1.1.1.100). Catalysed by 3-oxoacyl-[acyl-carrier protein] reductase: fabG-4, RGR602_PC00889, RGR602_CH02990, nodG, RGR602_CH03785, RGR602_CH01228, RGR602_PC00333, RGR602_PC02030.
Step 15: (3R)-3-Hydroxydecanoyl-[acyl-carrier protein] <=> trans-Dec-2-enoyl-[acp]. (3R)-3-Hydroxydecanoyl-[acyl-carrier protein] <=> trans-Dec-2-enoyl-[acp] + H2O (R04535, EC 4.2.1.59). Catalysed by 3-hydroxyacyl-[acyl-carrier protein] dehydratase / trans-2-decenoyl-[acyl-carrier protein] isomerase: fabA; 3-hydroxyacyl-[acyl-carrier-protein] dehydratase: fabZ-2, fabZ-1.
Step 16: trans-Dec-2-enoyl-[acp] <=> Decanoyl-[acp]. Decanoyl-[acp] + NAD+ <=> trans-Dec-2-enoyl-[acp] + NADH + H+ (R04961, EC 1.3.1.9). Catalysed by enoyl-[acyl-carrier protein] reductase I: fabI-1, fabI-2. Alternatively: Decanoyl-[acp] + NADP+ <=> trans-Dec-2-enoyl-[acp] + NADPH + H+ (R04962, EC 1.3.1.10). Catalysed by enoyl-[acyl-carrier protein] reductase I: fabI-1, fabI-2.
Step 17: Decanoyl-[acp] + Malonyl-[acyl-carrier protein] => 3-Oxododecanoyl-[acp]. Decanoyl-[acp] + Malonyl-[acyl-carrier protein] <=> 3-Oxododecanoyl-[acp] + CO2 + Acyl-carrier protein (R04963, EC 2.3.1.179, 2.3.1.41). Catalysed by 3-oxoacyl-[acyl-carrier-protein] synthase I: RGR602_PC01407, fabB; 3-oxoacyl-[acyl-carrier-protein] synthase II: fabF-3, RGR602_CH02266, fabF-1, fabF-2.
Step 18: 3-Oxododecanoyl-[acp] <=> (3R)-3-Hydroxydodecanoyl-[acyl-carrier protein]. (3R)-3-Hydroxydodecanoyl-[acyl-carrier protein] + NADP+ <=> 3-Oxododecanoyl-[acp] + NADPH + H+ (R04964, EC 1.1.1.100). Catalysed by 3-oxoacyl-[acyl-carrier protein] reductase: fabG-4, RGR602_PC00889, RGR602_CH02990, nodG, RGR602_CH03785, RGR602_CH01228, RGR602_PC00333, RGR602_PC02030.
Step 19: (3R)-3-Hydroxydodecanoyl-[acyl-carrier protein] <=> trans-Dodec-2-enoyl-[acp]. (3R)-3-Hydroxydodecanoyl-[acyl-carrier protein] <=> trans-Dodec-2-enoyl-[acp] + H2O (R04965, EC 4.2.1.59). Catalysed by 3-hydroxyacyl-[acyl-carrier protein] dehydratase / trans-2-decenoyl-[acyl-carrier protein] isomerase: fabA; 3-hydroxyacyl-[acyl-carrier-protein] dehydratase: fabZ-2, fabZ-1.
Step 20: trans-Dodec-2-enoyl-[acp] <=> Dodecanoyl-[acyl-carrier protein]. Dodecanoyl-[acyl-carrier protein] + NAD+ <=> trans-Dodec-2-enoyl-[acp] + NADH + H+ (R04724, EC 1.3.1.9). Catalysed by enoyl-[acyl-carrier protein] reductase I: fabI-1, fabI-2. Alternatively: Dodecanoyl-[acyl-carrier protein] + NADP+ <=> trans-Dodec-2-enoyl-[acp] + NADPH + H+ (R04725, EC 1.3.1.10). Catalysed by enoyl-[acyl-carrier protein] reductase I: fabI-1, fabI-2.
Step 21: Dodecanoyl-[acyl-carrier protein] + Malonyl-[acyl-carrier protein] => 3-Oxotetradecanoyl-[acp]. Dodecanoyl-[acyl-carrier protein] + Malonyl-[acyl-carrier protein] <=> 3-Oxotetradecanoyl-[acp] + CO2 + Acyl-carrier protein (R04726, EC 2.3.1.179, 2.3.1.41). Catalysed by 3-oxoacyl-[acyl-carrier-protein] synthase I: RGR602_PC01407, fabB; 3-oxoacyl-[acyl-carrier-protein] synthase II: fabF-3, RGR602_CH02266, fabF-1, fabF-2.
Step 22: 3-Oxotetradecanoyl-[acp] <=> (3R)-3-Hydroxytetradecanoyl-[acyl-carrier protein]. (3R)-3-Hydroxytetradecanoyl-[acyl-carrier protein] + NADP+ <=> 3-Oxotetradecanoyl-[acp] + NADPH + H+ (R04566, EC 1.1.1.100). Catalysed by 3-oxoacyl-[acyl-carrier protein] reductase: fabG-4, RGR602_PC00889, RGR602_CH02990, nodG, RGR602_CH03785, RGR602_CH01228, RGR602_PC00333, RGR602_PC02030.
Step 23: (3R)-3-Hydroxytetradecanoyl-[acyl-carrier protein] <=> trans-Tetradec-2-enoyl-[acp]. (3R)-3-Hydroxytetradecanoyl-[acyl-carrier protein] <=> trans-Tetradec-2-enoyl-[acp] + H2O (R04568, EC 4.2.1.59). Catalysed by 3-hydroxyacyl-[acyl-carrier protein] dehydratase / trans-2-decenoyl-[acyl-carrier protein] isomerase: fabA; 3-hydroxyacyl-[acyl-carrier-protein] dehydratase: fabZ-2, fabZ-1.
Step 24: trans-Tetradec-2-enoyl-[acp] <=> Tetradecanoyl-[acp]. Tetradecanoyl-[acp] + NAD+ <=> trans-Tetradec-2-enoyl-[acp] + NADH + H+ (R04966, EC 1.3.1.9). Catalysed by enoyl-[acyl-carrier protein] reductase I: fabI-1, fabI-2. Alternatively: Tetradecanoyl-[acp] + NADP+ <=> trans-Tetradec-2-enoyl-[acp] + NADPH + H+ (R04967, EC 1.3.1.10). Catalysed by enoyl-[acyl-carrier protein] reductase I: fabI-1, fabI-2.
Step 25: Tetradecanoyl-[acp] + Malonyl-[acyl-carrier protein] => 3-Oxohexadecanoyl-[acp]. Tetradecanoyl-[acp] + Malonyl-[acyl-carrier protein] <=> 3-Oxohexadecanoyl-[acp] + CO2 + Acyl-carrier protein (R04968, EC 2.3.1.179, 2.3.1.41). Catalysed by 3-oxoacyl-[acyl-carrier-protein] synthase I: RGR602_PC01407, fabB; 3-oxoacyl-[acyl-carrier-protein] synthase II: fabF-3, RGR602_CH02266, fabF-1, fabF-2.
Step 26: 3-Oxohexadecanoyl-[acp] <=> (3R)-3-Hydroxypalmitoyl-[acyl-carrier protein]. (3R)-3-Hydroxypalmitoyl-[acyl-carrier protein] + NADP+ <=> 3-Oxohexadecanoyl-[acp] + NADPH + H+ (R04543, EC 1.1.1.100). Catalysed by 3-oxoacyl-[acyl-carrier protein] reductase: fabG-4, RGR602_PC00889, RGR602_CH02990, nodG, RGR602_CH03785, RGR602_CH01228, RGR602_PC00333, RGR602_PC02030.
Step 27: (3R)-3-Hydroxypalmitoyl-[acyl-carrier protein] <=> trans-Hexadec-2-enoyl-[acp]. (3R)-3-Hydroxypalmitoyl-[acyl-carrier protein] <=> trans-Hexadec-2-enoyl-[acp] + H2O (R04544, EC 4.2.1.59). Catalysed by 3-hydroxyacyl-[acyl-carrier protein] dehydratase / trans-2-decenoyl-[acyl-carrier protein] isomerase: fabA; 3-hydroxyacyl-[acyl-carrier-protein] dehydratase: fabZ-2, fabZ-1.
Step 28: trans-Hexadec-2-enoyl-[acp] <=> Hexadecanoyl-[acp]. Hexadecanoyl-[acp] + NAD+ <=> trans-Hexadec-2-enoyl-[acp] + NADH + H+ (R04969, EC 1.3.1.9). Catalysed by enoyl-[acyl-carrier protein] reductase I: fabI-1, fabI-2. Alternatively: Hexadecanoyl-[acp] + NADP+ <=> trans-Hexadec-2-enoyl-[acp] + NADPH + H+ (R04970, EC 1.3.1.10). Catalysed by enoyl-[acyl-carrier protein] reductase I: fabI-1, fabI-2.

Fatty acid biosynthesis, initiation (module M00082, complete in this genome):
Step 1: Acetyl-CoA <=> Malonyl-CoA. ATP + Acetyl-CoA + HCO3- <=> ADP + Orthophosphate + Malonyl-CoA (R00742, EC 6.4.1.2). Catalysed by acetyl-CoA carboxylase, biotin carboxylase subunit: accC-1 (RGR602_CH01529), accC-2 (RGR602_PC01986); acetyl-CoA carboxylase carboxyl transferase subunit alpha: accA (RGR602_CH03750); acetyl-CoA carboxylase carboxyl transferase subunit beta: accD (RGR602_CH00021); acetyl-CoA carboxylase biotin carboxyl carrier protein: accB-1 (RGR602_CH01530), accB-2 (RGR602_PC01987); acetyl-CoA/propionyl-CoA/long-chain acyl-CoA carboxylase, biotin carboxylase, biotin carboxyl carrier protein: RGR602_PC01134.
Step 2: Malonyl-CoA => Malonyl-[acyl-carrier protein]. Malonyl-CoA + Acyl-carrier protein <=> CoA + Malonyl-[acyl-carrier protein] (R01626, EC 2.3.1.39). Catalysed by [acyl-carrier-protein] S-malonyltransferase: fabD (RGR602_CH01337).
Step 3: From the substrate of step 1: Acetyl-CoA => Acetyl-[acyl-carrier protein]. Reaction R01624. No gene is listed for this step.
Step 4: Acetyl-[acyl-carrier protein] + Malonyl-[acyl-carrier protein] => Acetoacetyl-[acp]. Reaction R04355 (RGR602_PC01407, fabB, fabF-3, RGR602_CH02266, fabF-1, fabF-2), as in step 1 of module M00083.
- Alternative to steps 3-4: Acetyl-CoA + Malonyl-[acyl-carrier protein] => Acetoacetyl-[acp]. Acetyl-CoA + Malonyl-[acyl-carrier protein] <=> Acetoacetyl-[acp] + CoA + CO2 (R10707, EC 2.3.1.180). Catalysed by 3-oxoacyl-[acyl-carrier-protein] synthase III: fabH-2 (RGR602_PC01477), fabH-1 (RGR602_CH01410).

Further reactions:
- Hexadecanoic acid => Palmitoyl-CoA. ATP + Hexadecanoic acid + CoA <=> AMP + Palmitoyl-CoA + Diphosphate (R01280, EC 6.2.1.3). Catalysed by long-chain-fatty-acid---CoA ligase: RGR602_PA00047, fadD (RGR602_CH00500).
- Acyl-[acyl-carrier protein] + Malonyl-[acyl-carrier protein] => 3-Oxoacyl-[acyl-carrier protein]. Acyl-[acyl-carrier protein] + Malonyl-[acyl-carrier protein] <=> 3-Oxoacyl-[acyl-carrier protein] + CO2 + Acyl-carrier protein (R02768, EC 2.3.1.179, 2.3.1.41). Catalysed by 3-oxoacyl-[acyl-carrier-protein] synthase I: RGR602_PC01407, fabB; 3-oxoacyl-[acyl-carrier-protein] synthase II: fabF-3, RGR602_CH02266, fabF-1, fabF-2.
- 3-Oxoacyl-[acyl-carrier protein] <=> (3R)-3-Hydroxyacyl-[acyl-carrier protein]. (3R)-3-Hydroxyacyl-[acyl-carrier protein] + NADP+ <=> 3-Oxoacyl-[acyl-carrier protein] + NADPH + H+ (R02767, EC 1.1.1.100). Catalysed by 3-oxoacyl-[acyl-carrier protein] reductase: fabG-4, RGR602_PC00889, RGR602_CH02990, nodG, RGR602_CH03785, RGR602_CH01228, RGR602_PC00333, RGR602_PC02030.
- (3R)-3-Hydroxyacyl-[acyl-carrier protein] <=> trans-2,3-Dehydroacyl-[acyl-carrier protein]. (3R)-3-Hydroxyacyl-[acyl-carrier protein] <=> trans-2,3-Dehydroacyl-[acyl-carrier protein] + H2O (R10208, EC 4.2.1.59). Catalysed by 3-hydroxyacyl-[acyl-carrier protein] dehydratase / trans-2-decenoyl-[acyl-carrier protein] isomerase: fabA; 3-hydroxyacyl-[acyl-carrier-protein] dehydratase: fabZ-2, fabZ-1.
- trans-2,3-Dehydroacyl-[acyl-carrier protein] <=> Acyl-[acyl-carrier protein]. Acyl-[acyl-carrier protein] + NAD+ <=> trans-2,3-Dehydroacyl-[acyl-carrier protein] + NADH + H+ (R01403, EC 1.3.1.9). Catalysed by enoyl-[acyl-carrier protein] reductase I: fabI-1, fabI-2.
- trans-2,3-Dehydroacyl-[acyl-carrier protein] <=> Acyl-[acyl-carrier protein]. Acyl-[acyl-carrier protein] + NADP+ <=> trans-2,3-Dehydroacyl-[acyl-carrier protein] + NADPH + H+ (R01404, EC 1.3.1.10). Catalysed by enoyl-[acyl-carrier protein] reductase I: fabI-1, fabI-2.
- Hexadecanoyl-[acp] + Malonyl-[acyl-carrier protein] => 3-Oxostearoyl-[acp]. Hexadecanoyl-[acp] + Malonyl-[acyl-carrier protein] <=> 3-Oxostearoyl-[acp] + Acyl-carrier protein + CO2 (R07762, EC 2.3.1.179, 2.3.1.41). Catalysed by 3-oxoacyl-[acyl-carrier-protein] synthase I: RGR602_PC01407, fabB; 3-oxoacyl-[acyl-carrier-protein] synthase II: fabF-3, RGR602_CH02266, fabF-1, fabF-2.
- 3-Oxostearoyl-[acp] <=> (3R)-3-Hydroxyoctadecanoyl-[acyl-carrier protein]. 3-Oxostearoyl-[acp] + NADPH + H+ <=> (3R)-3-Hydroxyoctadecanoyl-[acyl-carrier protein] + NADP+ (R07763, EC 1.1.1.100). Catalysed by 3-oxoacyl-[acyl-carrier protein] reductase: fabG-4, RGR602_PC00889, RGR602_CH02990, nodG, RGR602_CH03785, RGR602_CH01228, RGR602_PC00333, RGR602_PC02030.
- (3R)-3-Hydroxyoctadecanoyl-[acyl-carrier protein] <=> (2E)-Octadecenoyl-[acp]. (3R)-3-Hydroxyoctadecanoyl-[acyl-carrier protein] <=> (2E)-Octadecenoyl-[acp] + H2O (R07764, EC 2.3.1.-, 4.2.1.-). Catalysed by 3-hydroxyacyl-[acyl-carrier-protein] dehydratase: fabZ-2, fabZ-1.
- (2E)-Octadecenoyl-[acp] <=> Octadecanoyl-[acyl-carrier protein]. (2E)-Octadecenoyl-[acp] + NADH + H+ <=> Octadecanoyl-[acyl-carrier protein] + NAD+ (R07765, EC 1.3.1.9). Catalysed by enoyl-[acyl-carrier protein] reductase I: fabI-1, fabI-2.
- trans-Dec-2-enoyl-[acp] <=> cis-Dec-3-enoyl-[acp] (R07639, EC 5.3.3.14). Catalysed by 3-hydroxyacyl-[acyl-carrier protein] dehydratase / trans-2-decenoyl-[acyl-carrier protein] isomerase: fabA.
- Long-chain fatty acid => Long-chain acyl-CoA. ATP + Long-chain fatty acid + CoA <=> AMP + Diphosphate + Long-chain acyl-CoA (R00390, EC 6.2.1.3). Catalysed by long-chain-fatty-acid---CoA ligase: RGR602_PA00047, fadD.

Other genes on the map:
- acpP (RGR602_CH01339): acyl carrier protein AcpP [K02078]

Modules complete in this genome:
- beta-Oxidation, acyl-CoA synthesis (M00086)
- Fatty acid biosynthesis, initiation (M00082)
- Fatty acid biosynthesis, elongation (M00083)
